Organism: Salicibibacter halophilus. Proteins placed by automatic annotation (unreviewed entries).

Sub-pathway: 4-methyl-5-(2-phosphoethyl)-thiazole from 5-(2-hydroxyethyl)-4-methylthiazole
Step 1 of 1: hydroxyethylthiazole kinase (EC 2.7.1.50). Genes: thiM (EPH95_17260, A0A514LNG7)
  5-(2-hydroxyethyl)-4-methylthiazole + ATP = 4-methyl-5-(2-phosphooxyethyl)-thiazole + ADP + H(+) [RHEA:24212]

Sub-pathway: thiamine phosphate from 4-amino-2-methyl-5-diphosphomethylpyrimidine and 4-methyl-5-(2-phosphoethyl)-thiazole
Step 1 of 1: thiamine phosphate synthase (EC 2.5.1.3). Genes: thiE (EPH95_00450, A0A514LD93)
  4-methyl-5-(2-phosphooxyethyl)-thiazole + 4-amino-2-methyl-5-(diphosphooxymethyl)pyrimidine + H(+) = thiamine phosphate + diphosphate [RHEA:22328]
  2-(2-carboxy-4-methylthiazol-5-yl)ethyl phosphate + 4-amino-2-methyl-5-(diphosphooxymethyl)pyrimidine + 2 H(+) = thiamine phosphate + CO2 + diphosphate [RHEA:47848]
  2-[(2R,5Z)-2-carboxy-4-methylthiazol-5(2H)-ylidene]ethyl phosphate + 4-amino-2-methyl-5-(diphosphooxymethyl)pyrimidine + 2 H(+) = thiamine phosphate + CO2 + diphosphate [RHEA:47844]

Sub-pathway: thiamine diphosphate from thiamine phosphate
Step 1 of 1: thiamine-phosphate kinase (EC 2.7.4.16). Genes: thiL (EPH95_16220, A0A514LLX9)
  thiamine phosphate + ATP = thiamine diphosphate + ADP [RHEA:15913]

Not placed at a step:
Member: glycine oxidase (EC 1.4.3.19). Genes: thiO (EPH95_09390, A0A514LHN6)
  glycine + O2 + H2O = glyoxylate + H2O2 + NH4(+) [RHEA:11532]
Member: tRNA uracil 4-sulfurtransferase (EC 2.8.1.4). Genes: thiI (EPH95_08260, A0A514LH67)
  [ThiI sulfur-carrier protein]-S-sulfanyl-L-cysteine + a uridine in tRNA + 2 reduced [2Fe-2S]-[ferredoxin] + ATP + H(+) = [ThiI sulfur-carrier protein]-L-cysteine + a 4-thiouridine in tRNA + 2 oxidized [2Fe-2S]-[ferredoxin] + AMP + diphosphate [RHEA:24176]
  [ThiS sulfur-carrier protein]-C-terminal Gly-Gly-AMP + S-sulfanyl-L-cysteinyl-[cysteine desulfurase] + AH2 = [ThiS sulfur-carrier protein]-C-terminal-Gly-aminoethanethioate + L-cysteinyl-[cysteine desulfurase] + A + AMP + 2 H(+) [RHEA:43340]
Member: phosphomethylpyrimidine synthase (EC 4.1.99.17). Genes: thiC (EPH95_09555, A0A514LHR4)
  5-amino-1-(5-phospho-beta-D-ribosyl)imidazole + S-adenosyl-L-methionine = 4-amino-2-methyl-5-(phosphooxymethyl)pyrimidine + CO + 5'-deoxyadenosine + formate + L-methionine + 3 H(+) [RHEA:24840]
Member: thiazole synthase (EC 2.8.1.10). Genes: thiG (EPH95_09380, A0A514LJ88)
  [ThiS sulfur-carrier protein]-C-terminal-Gly-aminoethanethioate + 2-iminoacetate + 1-deoxy-D-xylulose 5-phosphate = [ThiS sulfur-carrier protein]-C-terminal Gly-Gly + 2-[(2R,5Z)-2-carboxy-4-methylthiazol-5(2H)-ylidene]ethyl phosphate + 2 H2O + H(+) [RHEA:26297]
Member: aminopyrimidine aminohydrolase (EC 3.5.99.2). Genes: tenA (EPH95_14095, A0A514LLP4)
  4-amino-5-aminomethyl-2-methylpyrimidine + H2O = 4-amino-5-hydroxymethyl-2-methylpyrimidine + NH4(+) [RHEA:31799]
  thiamine + H2O = 5-(2-hydroxyethyl)-4-methylthiazole + 4-amino-5-hydroxymethyl-2-methylpyrimidine + H(+) [RHEA:17509]

Pathway: thiamine diphosphate biosynthesis (cofactor biosynthesis) in Salicibibacter halophilus.
